Organism: Oropetium thomaeum
Source: MapMan bin assignment (PLAZA 5.0)

Genes assigned to this bin (2):
- Ot_Chr1_g24903
- Ot_Chr7_g24453

MapMan bin: Chromatin organisation > DNA methylation > RNA-independent DNA methylation > ASI1-AIPP1-EDM2 chromatin silencing regulator complex > component AIPP1/EDM3
Identifier: 12.5.2.5.2
Parent bin: Chromatin organisation > DNA methylation > RNA-independent DNA methylation > ASI1-AIPP1-EDM2 chromatin silencing regulator complex
